A KEGG organism pathway
Organism: Filimonas lacunae (Prokaryotes > Bacteria > Bacteroidota > Filimonas)
Derived from the reference map by orthology, which does not show that the pathway is active here.

Reactions:
* 1-Acyl-sn-glycerol 3-phosphate => Phosphatidate. Phosphatidate + CoA <=> 1-Acyl-sn-glycerol 3-phosphate + Acyl-CoA (R02241, EC 2.3.1.51). Catalysed by 1-acyl-sn-glycerol-3-phosphate acyltransferase: FLA_1600, FLA_1921.
* Glycerol => sn-Glycerol 3-phosphate. ATP + Glycerol <=> ADP + sn-Glycerol 3-phosphate (R00847, EC 2.7.1.30). Catalysed by glycerol kinase: FLA_1448.
* Acyl phosphate + sn-Glycerol 3-phosphate => 1-Acyl-sn-glycerol 3-phosphate. Acyl phosphate + sn-Glycerol 3-phosphate <=> 1-Acyl-sn-glycerol 3-phosphate + Orthophosphate (R12241, EC 2.3.1.275). Catalysed by acyl phosphate:glycerol-3-phosphate acyltransferase: FLA_1706.
* 1,2-Diacyl-sn-glycerol => Phosphatidate. ATP + 1,2-Diacyl-sn-glycerol <=> ADP + Phosphatidate (R02240, EC 2.7.1.107). Catalysed by diacylglycerol kinase (ATP): FLA_3864; diacylglycerol kinase (ATP): FLA_5865.
* Digalactosyl-diacylglycerol => 1,2-Diacyl-3-beta-D-galactosyl-sn-glycerol. Digalactosyl-diacylglycerol + H2O <=> 1,2-Diacyl-3-beta-D-galactosyl-sn-glycerol + D-Galactose (R04470, EC 3.2.1.22). Catalysed by alpha-galactosidase: FLA_3977, FLA_3978, FLA_5529, FLA_2823, FLA_6374.
* D-Glyceraldehyde <=> D-Glycerate. D-Glyceraldehyde + NAD+ + H2O <=> D-Glycerate + NADH + H+ (R01752, EC 1.2.1.3). Catalysed by aldehyde dehydrogenase (NAD+): FLA_0022, FLA_1412, FLA_5956.
* Glycerol <=> D-Glyceraldehyde. Glycerol + NADP+ <=> D-Glyceraldehyde + NADPH + H+ (R01041, EC 1.1.1.2). Catalysed by alcohol dehydrogenase (NADP+): FLA_3852.
* Acyl-[acyl-carrier protein] => Acyl phosphate. Acyl-[acyl-carrier protein] + Orthophosphate <=> Acyl phosphate + Acyl-carrier protein (R12240, EC 2.3.1.274). Catalysed by phosphate acyltransferase: FLA_1611.

This pathway is Glycerolipid metabolism - Filimonas lacunae.
KEGG pathway fln00561
Class: Metabolism > Lipid metabolism
